Organism: Brevibacterium marinum. Proteins placed by automatic annotation (unreviewed entries).

Sub-pathway: 5-phospho-alpha-D-ribose 1-diphosphate from D-ribose 5-phosphate (route I)
Step 1 of 1: ribose-phosphate diphosphokinase (EC 2.7.6.1). Genes: prs (BKA07_003202, A0A846SBP2)
  D-ribose 5-phosphate + ATP = 5-phospho-alpha-D-ribose 1-diphosphate + AMP + H(+) [RHEA:15609]

Pathway: 5-phospho-alpha-D-ribose 1-diphosphate biosynthesis (metabolic intermediate biosynthesis) in Brevibacterium marinum.
